# Protein homeostasis > proteolysis

Organism: Vanilla planifolia
Source: MapMan bin assignment (PLAZA 5.0)

Protein homeostasis > proteolysis > cysteine-type peptidase activities (37):
- HPP92_009153
- HPP92_017510
- HPP92_006287
- HPP92_024397
- HPP92_001539
- HPP92_010357
- HPP92_025580
- HPP92_018831
- HPP92_026221
- HPP92_025595
- HPP92_021285
- HPP92_024398
- HPP92_018544
- HPP92_001844
- HPP92_013182
- HPP92_027455
- HPP92_017293
- HPP92_005029
- HPP92_012747
- HPP92_001843
- HPP92_004781
- HPP92_014467
- HPP92_013506
- HPP92_002100
- HPP92_019670
- HPP92_014145
- HPP92_023349
- HPP92_025632
- HPP92_001845
- HPP92_008112
- HPP92_010436
- HPP92_009112
- HPP92_008969
- HPP92_017316
- HPP92_014910
- HPP92_008925
- HPP92_024699

Protein homeostasis > proteolysis > serine-type peptidase activities (118):
- HPP92_027537
- HPP92_004063
- HPP92_027252
- HPP92_020665
- HPP92_006753
- HPP92_019119
- HPP92_017942
- HPP92_027566
- HPP92_007934
- HPP92_003938
- HPP92_003686
- HPP92_012199
- HPP92_018980
- HPP92_009850
- HPP92_023031
- HPP92_003117
- HPP92_024414
- HPP92_013566
- HPP92_012759
- HPP92_021714
- HPP92_025315
- HPP92_024270
- HPP92_003684
- HPP92_008503
- HPP92_026923
- HPP92_014952
- HPP92_016288
- HPP92_003611
- HPP92_022823
- HPP92_001799
- HPP92_012458
- HPP92_020788
- HPP92_021689
- HPP92_015101
- HPP92_016057
- HPP92_000356
- HPP92_003719
- HPP92_016568
- HPP92_003718
- HPP92_003363
- HPP92_007776
- HPP92_018296
- HPP92_025486
- HPP92_016220
- HPP92_019442
- HPP92_025427
- HPP92_007309
- HPP92_027194
- HPP92_027889
- HPP92_009851
- HPP92_015669
- HPP92_017244
- HPP92_017758
- HPP92_011359
- HPP92_003576
- HPP92_021256
- HPP92_014346
- HPP92_019191
- HPP92_017172
- HPP92_015827
- HPP92_016307
- HPP92_015828
- HPP92_017257
- HPP92_013344
- HPP92_001027
- HPP92_015999
- HPP92_012278
- HPP92_017243
- HPP92_008950
- HPP92_026969
- HPP92_019122
- HPP92_015751
- HPP92_013347
- HPP92_020998
- HPP92_010347
- HPP92_015834
- HPP92_007813
- HPP92_001046
- HPP92_004549
- HPP92_009194
- HPP92_001851
- HPP92_020685
- HPP92_020508
- HPP92_018447
- HPP92_017961
- HPP92_003171
- HPP92_013710
- HPP92_009840
- HPP92_014977
- HPP92_028262
- HPP92_022971
- HPP92_025316
- HPP92_003577
- HPP92_014675
- HPP92_007711
- HPP92_009938
- HPP92_013058
- HPP92_024835
- HPP92_024321
- HPP92_015038
- HPP92_001281
- HPP92_009852
- HPP92_009195
- HPP92_001293
- HPP92_022369
- HPP92_019201
- HPP92_007348
- HPP92_000126
- HPP92_012502
- HPP92_027898
- HPP92_017665
- HPP92_000665
- HPP92_019423
- HPP92_009837
- HPP92_020522
- HPP92_014400
- HPP92_011358
- HPP92_012964

Protein homeostasis > proteolysis > aspartic-type peptidase activities (61):
HPP92_018929 HPP92_006331 HPP92_023111 HPP92_014486 HPP92_002117 HPP92_026710 HPP92_021518 HPP92_015135 HPP92_017981 HPP92_006169 HPP92_013092 HPP92_006260 HPP92_025834 HPP92_005658 HPP92_013081 HPP92_026841 HPP92_024655 HPP92_002125 HPP92_020479 HPP92_002133 HPP92_025835 HPP92_025147 HPP92_001989 HPP92_001745 HPP92_002957
HPP92_000495 HPP92_005815 HPP92_019839 HPP92_002121 HPP92_020194 HPP92_024269 HPP92_018923 HPP92_000389 HPP92_023112 HPP92_002948 HPP92_005776 HPP92_005657 HPP92_009372 HPP92_025451 HPP92_020691 HPP92_027875 HPP92_001178 HPP92_009337 HPP92_024656 HPP92_010349 HPP92_024328 HPP92_019590 HPP92_002518 HPP92_005656 HPP92_012094
HPP92_021501 HPP92_020190 HPP92_006191 HPP92_023481 HPP92_006190 HPP92_023532 HPP92_021326 HPP92_007485 HPP92_003409 HPP92_018427 HPP92_025450

Protein homeostasis > proteolysis > threonine-type peptidase activities (4):
HPP92_003383, HPP92_003391, HPP92_016466, HPP92_027144

Protein homeostasis > proteolysis > metallopeptidase activities (52):
HPP92_000638 HPP92_000681 HPP92_000807 HPP92_001101 HPP92_001985 HPP92_003214 HPP92_003266 HPP92_003411 HPP92_004566 HPP92_006786 HPP92_006788 HPP92_007002 HPP92_007117 HPP92_007658 HPP92_007686 HPP92_007982 HPP92_008619 HPP92_008761 HPP92_009154 HPP92_010122 HPP92_010201 HPP92_012628 HPP92_012953 HPP92_013119 HPP92_014492
HPP92_015409 HPP92_015907 HPP92_015932 HPP92_017341 HPP92_017353 HPP92_017472 HPP92_018635 HPP92_021986 HPP92_022235 HPP92_022304 HPP92_022964 HPP92_022965 HPP92_022966 HPP92_023015 HPP92_023987 HPP92_023997 HPP92_024293 HPP92_024304 HPP92_024427 HPP92_024826 HPP92_025467 HPP92_025840 HPP92_025967 HPP92_026987 HPP92_027671
HPP92_028209 HPP92_028279

Protein homeostasis > proteolysis > protease inhibitor activities (16):
HPP92_024485, HPP92_014273, HPP92_019238, HPP92_019239, HPP92_025546, HPP92_016901, HPP92_024487, HPP92_014044, HPP92_024483, HPP92_006095, HPP92_000771, HPP92_012548, HPP92_026796, HPP92_014276, HPP92_000745, HPP92_012980

Identifier: 19.4
Parent bin: Protein homeostasis
Child terms with annotated genes: Protein homeostasis > proteolysis > cysteine-type peptidase activities (37); Protein homeostasis > proteolysis > serine-type peptidase activities (118); Protein homeostasis > proteolysis > aspartic-type peptidase activities (61); Protein homeostasis > proteolysis > threonine-type peptidase activities (4); Protein homeostasis > proteolysis > metallopeptidase activities (52); Protein homeostasis > proteolysis > protease inhibitor activities (16)
